Organism: Sulfuriroseicoccus oceanibius T37, genome GCF_010681825.2 (Verrucomicrobiota); 10 of 12 orthologous groups of one pathway present.

- ModA, ABC-type molybdate transport system, periplasmic component (COG0725): G3M56_RS02895 (WP_235203556.1, 249 aa)
- ModB, ABC-type molybdate transport system, permease component (COG4149): G3M56_RS02900 (WP_235203557.1, 230 aa)
- ModC, ABC-type molybdate transport system, ATPase component (COG4148): G3M56_RS02905 (WP_164363154.1, 357 aa)
- MoaA, GTP 3',8-cyclase MoaA (COG2896; EC 4.1.99.22): G3M56_RS13395 (WP_268839998.1, 339 aa)
- MoaC, Molybdenum cofactor biosynthesis enzyme MoaC (COG0315; EC 4.6.1.17): G3M56_RS13325 (WP_164364646.1, 159 aa)
- MoaE, Molybdopterin synthase catalytic subunit MoaE (COG0314; EC 2.8.1.12): G3M56_RS13315 (WP_235203459.1, 155 aa)
- MoaD, Molybdopterin synthase sulfur carrier subunit MoaD (COG1977; EC 2.8.1.12): G3M56_RS13320 (WP_164364645.1, 279 aa)
- MobA, Molybdopterin-guanine dinucleotide biosynthesis protein A (COG0746; EC 2.7.7.77): G3M56_RS13320 (WP_164364645.1, 279 aa)
- ThiF, Molybdopterin biosynthesis adenylyltransferase (COG0476; EC 2.7.7.80): G3M56_RS00165 (WP_164364915.1, 389 aa)
- MoeA, Molybdopterin Mo-transferase (COG0303; EC 2.10.1.1): G3M56_RS13330 (WP_164364647.1, 410 aa)
Not found in this genome: MobB (COG1763), MoaB (COG0521)

Pathway or system: Molybdopterin biosynthesis.
